Glycosaminoglycan biosynthesis - keratan sulfate - Nipponia nippon (crested ibis)
KEGG pathway nni00533
Organism: Nipponia nippon (crested ibis) (Eukaryotes > Animals > Birds > other Neoaves)
The steps and any description are KEGG's general ones. This genome's genes are matched to them by orthology.
Class: Metabolism > Glycan biosynthesis and metabolism

Genes:
FUT8 (104020397): alpha-(1,6)-fucosyltransferase isoform X1 [K00717; EC 2.4.1.68]
B4GALT1 (104022647): beta-1,4-galactosyltransferase 1 [K07966; EC 2.4.1.22, 2.4.1.90, 2.4.1.38, 2.4.1.-]
B4GALT2 (104015428): LOW QUALITY PROTEIN: beta-1,4-galactosyltransferase 2 [K07967; EC 2.4.1.22, 2.4.1.90, 2.4.1.38, 2.4.1.-]
104008640: beta-1,4-galactosyltransferase 3-like [K07968; EC 2.4.1.90, 2.4.1.38, 2.4.1.-]
B4GALT3 (104012591): beta-1,4-galactosyltransferase 3 [K07968; EC 2.4.1.90, 2.4.1.38, 2.4.1.-]
B3GNT2 (104014921): UDP-GlcNAc:betaGal beta-1,3-N-acetylglucosaminyltransferase 2 [K00741; EC 2.4.1.149]
104023546: carbohydrate sulfotransferase 6-like [K09671; EC 2.8.2.-]
B4GALT4 (104008639): beta-1,4-galactosyltransferase 4 [K07969; EC 2.4.1.90, 2.4.1.275, 2.4.1.-]
B3GNT7 (104015653): UDP-GlcNAc:betaGal beta-1,3-N-acetylglucosaminyltransferase 7 [K09664; EC 2.4.1.-]
CHST1 (104020366): carbohydrate sulfotransferase 1 [K01022; EC 2.8.2.21]
ST3GAL3 (104015432): CMP-N-acetylneuraminate-beta-1,4-galactoside alpha-2,3-sialyltransferase isoform X1 [K00781; EC 2.4.3.6]
CHST2 (104016480): carbohydrate sulfotransferase 2 [K04745; EC 2.8.2.-]
CHST4 (104023548): carbohydrate sulfotransferase 4 [K04746; EC 2.8.2.-]
ST3GAL1 (104016852): CMP-N-acetylneuraminate-beta-galactosamide- alpha-2,3-sialyltransferase 1 [K00780; EC 2.4.3.2, 2.4.3.4]
ST3GAL2 (104017451): CMP-N-acetylneuraminate-beta-galactosamide- alpha-2,3-sialyltransferase 2 [K03368; EC 2.4.3.2, 2.4.3.4]
